Organism: Marivirga sericea. Proteins placed by automatic annotation (unreviewed entries).

Sub-pathway: protein N(6)-(lipoyl)lysine from octanoyl-[acyl-carrier-protein]
Step 1 of 2: lipoyl(octanoyl) transferase (EC 2.3.1.181). Genes: lipB (SAMN05661096_00953, A0A1X7IQN4)
  octanoyl-[ACP] + L-lysyl-[protein] = N(6)-octanoyl-L-lysyl-[protein] + holo-[ACP] + H(+) [RHEA:17665]
Step 2 of 2: lipoyl synthase (EC 2.8.1.8). Genes: lipA (SAMN05661096_01421, A0A1X7J8V6)
  [[Fe-S] cluster scaffold protein carrying a second [4Fe-4S](2+) cluster] + N(6)-octanoyl-L-lysyl-[protein] + 2 oxidized [2Fe-2S]-[ferredoxin] + 2 S-adenosyl-L-methionine + 4 H(+) = [[Fe-S] cluster scaffold protein] + N(6)-[(R)-dihydrolipoyl]-L-lysyl-[protein] + 4 Fe(3+) + 2 hydrogen sulfide + 2 5'-deoxyadenosine + 2 L-methionine + 2 reduced [2Fe-2S]-[ferredoxin] [RHEA:16585]

Pathway: protein lipoylation via endogenous pathway (protein modification) in Marivirga sericea.
